(R)-mevalonate degradation in Phreatobacter stygius

Class: Metabolic intermediate metabolism. Proteins placed by automatic annotation (unreviewed entries).

Sub-pathway: (S)-3-hydroxy-3-methylglutaryl-CoA from (R)-mevalonate
Step 1 of 1: hydroxymethylglutaryl-CoA reductase (EC 1.1.1.88). Genes: E8M01_33830 (A0A4D7BD49)
  (R)-mevalonate + 2 NAD(+) + CoA = (3S)-3-hydroxy-3-methylglutaryl-CoA + 2 NADH + 2 H(+) [RHEA:14833]
